# DNA damage response > DNA repair polymerase activities

Organism: Solanum tuberosum
Source: MapMan bin assignment (PLAZA 5.0)

DNA damage response > DNA repair polymerase activities > DNA polymerase eta (POLH) (1):
PGSC0003DMG401001013

DNA damage response > DNA repair polymerase activities > DNA polymerase kappa (POLK) (1):
LOC102583515

DNA damage response > DNA repair polymerase activities > DNA polymerase lambda (POLL) (1):
PGSC0003DMG400015600

DNA damage response > DNA repair polymerase activities > DNA polymerase zeta heterodimer (1):
- PGSC0003DMG400014067

Identifier: 14.2
Parent bin: DNA damage response
Child terms with annotated genes: DNA damage response > DNA repair polymerase activities > DNA polymerase eta (POLH) (1); DNA damage response > DNA repair polymerase activities > DNA polymerase kappa (POLK) (1); DNA damage response > DNA repair polymerase activities > DNA polymerase lambda (POLL) (1); DNA damage response > DNA repair polymerase activities > DNA polymerase zeta heterodimer (1)
